Chorismate biosynthesis in Sphingomonas rubra

Class: Metabolic intermediate biosynthesis. Proteins placed by automatic annotation (unreviewed entries).

Sub-pathway: chorismate from D-erythrose 4-phosphate and phosphoenolpyruvate
Step 2 of 7: 3-dehydroquinate synthase (EC 4.2.3.4). Genes: aroB (SAMN04488241_104115, A0A1I5RTY3)
  7-phospho-2-dehydro-3-deoxy-D-arabino-heptonate = 3-dehydroquinate + phosphate [RHEA:21968]
Step 3 of 7: 3-dehydroquinate dehydratase (EC 4.2.1.10). Genes: aroQ (SAMN04488241_101153, A0A1I5PRE5)
  3-dehydroquinate = 3-dehydroshikimate + H2O [RHEA:21096]
Step 4 of 7: shikimate dehydrogenase (NADP(+)) (EC 1.1.1.25). Genes: aroE (SAMN04488241_103178, A0A1I5RD34)
  shikimate + NADP(+) = 3-dehydroshikimate + NADPH + H(+) [RHEA:17737]
Step 5 of 7: shikimate kinase (EC 2.7.1.71). Genes: aroK (SAMN04488241_104116, A0A1I5RTL1)
  shikimate + ATP = 3-phosphoshikimate + ADP + H(+) [RHEA:13121]
Step 6 of 7: 3-phosphoshikimate 1-carboxyvinyltransferase (EC 2.5.1.19). Genes: aroA (SAMN04488241_10157, A0A1I5PJG7)
  3-phosphoshikimate + phosphoenolpyruvate = 5-O-(1-carboxyvinyl)-3-phosphoshikimate + phosphate [RHEA:21256]
Step 7 of 7: chorismate synthase (EC 4.2.3.5). Genes: aroC (SAMN04488241_107159, A0A1I5T9M8)
  5-O-(1-carboxyvinyl)-3-phosphoshikimate = chorismate + phosphate [RHEA:21020]
